Organism: Sander lucioperca. Proteins placed by automatic annotation (unreviewed entries).

Member: molybdopterin synthase (EC 2.8.1.12). Genes: LOC116057134 (A0A8D0A1M6)
  2 [molybdopterin-synthase sulfur-carrier protein]-C-terminal-Gly-aminoethanethioate + cyclic pyranopterin phosphate + H2O = molybdopterin + 2 [molybdopterin-synthase sulfur-carrier protein]-C-terminal Gly-Gly + 2 H(+) [RHEA:26333]
Member: molybdopterin molybdotransferase (EC 2.10.1.1); molybdopterin adenylyltransferase (EC 2.7.7.75). Genes: gphnb (A0A8C9ZJH9), gphna (A0A8C9ZRI7)
  adenylyl-molybdopterin + molybdate = Mo-molybdopterin + AMP + H(+) [RHEA:35047]
  molybdopterin + ATP + H(+) = adenylyl-molybdopterin + diphosphate [RHEA:31331]
Member: molybdopterin-synthase adenylyltransferase (EC 2.7.7.80); molybdopterin synthase sulfurtransferase (EC 2.8.1.11). Genes: mocs3 (A0A8D0AEW7)
  [molybdopterin-synthase sulfur-carrier protein]-C-terminal Gly-Gly + ATP + H(+) = [molybdopterin-synthase sulfur-carrier protein]-C-terminal Gly-Gly-AMP + diphosphate [RHEA:43616]
  [molybdopterin-synthase sulfur-carrier protein]-C-terminal Gly-Gly-AMP + S-sulfanyl-L-cysteinyl-[cysteine desulfurase] + AH2 = [molybdopterin-synthase sulfur-carrier protein]-C-terminal-Gly-aminoethanethioate + L-cysteinyl-[cysteine desulfurase] + A + AMP + 2 H(+) [RHEA:48612]
Member: GTP 3',8-cyclase (EC 4.1.99.22). Genes: mocs1 (A0A8D0CZN0)
  GTP + AH2 + S-adenosyl-L-methionine = (8S)-3',8-cyclo-7,8-dihydroguanosine 5'-triphosphate + 5'-deoxyadenosine + L-methionine + A + H(+) [RHEA:49576]
Member: cyclic pyranopterin monophosphate synthase (EC 4.6.1.17); GTP 3',8-cyclase (EC 4.1.99.22). Genes: mocs1 (A0A8C9YKS3)
  (8S)-3',8-cyclo-7,8-dihydroguanosine 5'-triphosphate = cyclic pyranopterin phosphate + diphosphate [RHEA:49580]
  GTP + AH2 + S-adenosyl-L-methionine = (8S)-3',8-cyclo-7,8-dihydroguanosine 5'-triphosphate + 5'-deoxyadenosine + L-methionine + A + H(+) [RHEA:49576]
Other members. Genes: gphna (A0A8C9ZQP5), LOC116057134 (A0A8C9ZV28)

Pathway: molybdopterin biosynthesis (cofactor biosynthesis) in Sander lucioperca.
